5-phospho-alpha-D-ribose 1-diphosphate biosynthesis in Pontixanthobacter aestiaquae

Class: Metabolic intermediate biosynthesis. Proteins placed by automatic annotation (unreviewed entries).

Sub-pathway: 5-phospho-alpha-D-ribose 1-diphosphate from D-ribose 5-phosphate (route I)
Step 1 of 1: ribose-phosphate diphosphokinase (EC 2.7.6.1). Genes: prs (GRI35_01140, A0A844Z4F0)
  D-ribose 5-phosphate + ATP = 5-phospho-alpha-D-ribose 1-diphosphate + AMP + H(+) [RHEA:15609]
